Organism: Pieris macdunnoughi. Proteins placed by automatic annotation (unreviewed entries).

Member: diphosphomevalonate decarboxylase (EC 4.1.1.33). Genes: PMACD_LOCUS13736 (A0A821WS46)
  (R)-5-diphosphomevalonate + ATP = isopentenyl diphosphate + ADP + CO2 + phosphate [RHEA:23732]

Pathway: cholesterol biosynthesis (steroid biosynthesis) in Pieris macdunnoughi.
